Organism: Solanum pennellii
Source: SpennelliiCyc enzyme list, placed on PMN pathways by enzyme name (computationally predicted pathway/genome database)

Reaction steps:
1. ATP + L-methionine + H2O => S-adenosyl-L-methionine + phosphate + diphosphate (EC 2.5.1.6)
   enzyme: methionine adenosyltransferase, encoded by Sopen01g044520, Sopen12g033740, Sopen09g003100, Sopen10g033420
2. S-adenosyl-L-methionine + a demethylated methyl acceptor => S-adenosyl-L-homocysteine + a methylated methyl acceptor + H+ (EC 2.1.1)
   no enzyme is linked to this step in the database
3. S-adenosyl-L-homocysteine + H2O => L-homocysteine + adenosine (EC 3.3.1.1)
   enzyme: adenosylhomocysteinase, encoded by Sopen12g033280, Sopen09g035280, Sopen09g035290, Sopen05g023860

Genes (8): Sopen01g044520, Sopen12g033740, Sopen09g003100, Sopen10g033420, Sopen12g033280, Sopen09g035280, Sopen09g035290, Sopen05g023860

Pathway name: L-methionine degradation I (to L-homocysteine)

Identifier: METHIONINE-DEG1-PWY
Pathway class: L-methionine Degradation
Evidence in the reference record: computational

Summary (from the reference record of this pathway):
In the degradation pathway shown here, L-methionine is first metabolized toS-adenosyl-L-methionine (SAM), a compound that mediates most biological methylations. In the second reaction, the S-methyl group is transferred to other acceptors in a transmethylation step. The product, S-adenosyl-L-homocysteine, is then hydrolyzed to L-homocysteine and adenosine. L-homocysteine is a branch point. In rats and humans approximately half of the homocysteine formed is remethylated back to methionine via two salvage pathways, one involving methionine synthase (EC 2.1.1.13), and the other involving betaine-homocysteine S-methyltransferase (EC 2.1.1.5) (see methionine salvage II (mammalia)). The remainder of the homocysteine is degraded further. The first step is the condensation with serine to form L-cystathionine. cystathionine γ-lyase catalyzes cleavage of the C-γ-S bond of L-cystathionine, yielding L-cysteine, 2-oxobutanoate and ammonia in a transsulfuration reaction (see cysteine biosynthesis/homocysteine degradation) [PMID 3309559, 15539209].
